One subsystem of EMBL GEMs Streptomyces purpureus KA281, a genome-scale metabolic model of Streptomyces purpureus KA281: 111 reactions and 57 genes.
The model file names no subsystems; reactions are grouped by the subsystem or pathway that their identifiers have in BiGG, VMH, KEGG or MetaCyc, so a group may be only a fragment of its pathway.

1. 3-oxoacyl-[acyl-carrier-protein] reductase (n-C4:0), EC 1.1.1.100
   Acetoacetyl-ACP + H+ + Nicotinamide adenine dinucleotide phosphate - reduced <=> (3R)-3-Hydroxyacyl-[acyl-carrier protein] + Nicotinamide adenine dinucleotide phosphate  (cytosol)
   Genes: WP_019884566.1 or WP_019887347.1 or WP_019887990.1 or WP_019890085.1 or WP_019891016.1 or WP_028797348.1

2. 3-hydroxyacyl-[acyl-carrier-protein] dehydratase (n-C4:0), EC 4.2.1.58
   (3R)-3-Hydroxyacyl-[acyl-carrier protein] => But-2-enoyl-[acyl-carrier protein] + H2O  (cytosol)

3. Enoyl-[acyl-carrier-protein] reductase (NADH) (n-C4:0), EC 2.3.1.-
   But-2-enoyl-[acyl-carrier protein] + H+ + Nicotinamide adenine dinucleotide - reduced => Butyryl-ACP (n-C4:0ACP) + Nicotinamide adenine dinucleotide  (cytosol)
   Genes: WP_019885441.1

4. 3-oxoacyl-[acyl-carrier-protein] synthase (n-C6:0), EC 2.3.1.86
   Butyryl-ACP (n-C4:0ACP) + H+ + Malonyl-[acyl-carrier protein] => 3-Oxohexanoyl-[acyl-carrier protein] + Acyl carrier protein + CO2  (cytosol)
   Genes: WP_019886042.1 or WP_019891006.1

5. 3-oxoacyl-[acyl-carrier-protein] reductase (n-C6:0), EC 2.3.1.86
   3-Oxohexanoyl-[acyl-carrier protein] + H+ + Nicotinamide adenine dinucleotide phosphate - reduced <=> (R)-3-Hydroxyhexanoyl-[acyl-carrier protein] + Nicotinamide adenine dinucleotide phosphate  (cytosol)
   Genes: WP_019884566.1 or WP_019887347.1 or WP_019887990.1 or WP_019890085.1 or WP_019891016.1 or WP_028797348.1

6. 3-hydroxyacyl-[acyl-carrier-protein] dehydratase (n-C6:0), EC 4.2.1.59
   (R)-3-Hydroxyhexanoyl-[acyl-carrier protein] => H2O + Trans-Hex-2-enoyl-[acyl-carrier protein]  (cytosol)

7. Enoyl-[acyl-carrier-protein] reductase (NADH) (n-C6:0), EC 2.3.1.-
   H+ + Nicotinamide adenine dinucleotide - reduced + Trans-Hex-2-enoyl-[acyl-carrier protein] => Hexanoyl-ACP (n-C6:0ACP) + Nicotinamide adenine dinucleotide  (cytosol)
   Genes: WP_019885441.1

8. 3-oxoacyl-[acyl-carrier-protein] synthase (n-C8:0), EC 2.3.1.86
   H+ + Hexanoyl-ACP (n-C6:0ACP) + Malonyl-[acyl-carrier protein] => 3-Oxooctanoyl-[acyl-carrier protein] + Acyl carrier protein + CO2  (cytosol)
   Genes: WP_019886042.1 or WP_019891006.1

9. 3-oxoacyl-[acyl-carrier-protein] reductase (n-C8:0), EC 2.3.1.86
   3-Oxooctanoyl-[acyl-carrier protein] + H+ + Nicotinamide adenine dinucleotide phosphate - reduced <=> (R)-3-Hydroxyoctanoyl-[acyl-carrier protein] + Nicotinamide adenine dinucleotide phosphate  (cytosol)
   Genes: WP_019884566.1 or WP_019887347.1 or WP_019887990.1 or WP_019890085.1 or WP_019891016.1 or WP_028797348.1

10. Acyl-[acyl-carrier-protein] synthetase (n-C14:0), EC 6.2.1.20
   Acyl carrier protein + ATP + Tetradecanoate (n-C14:0) => AMP + Myristoyl-ACP (n-C14:0ACP) + Diphosphate  (cytosol)
   Genes: WP_019890522.1 or WP_019890884.1

11. 3-oxoacyl-[acyl-carrier-protein] synthase (n-C16:0), EC 2.3.1.86
   H+ + Malonyl-[acyl-carrier protein] + Myristoyl-ACP (n-C14:0ACP) => 3-Oxohexadecanoyl-[acyl-carrier protein] + Acyl carrier protein + CO2  (cytosol)
   Genes: WP_019886042.1 or WP_019891006.1

12. 3-oxoacyl-[acyl-carrier-protein] reductase (n-C16:0), EC 2.3.1.86
   3-Oxohexadecanoyl-[acyl-carrier protein] + H+ + Nicotinamide adenine dinucleotide phosphate - reduced <=> R-3-hydroxypalmitoyl-[acyl-carrier protein] + Nicotinamide adenine dinucleotide phosphate  (cytosol)
   Genes: WP_019884566.1 or WP_019887347.1 or WP_019887990.1 or WP_019890085.1 or WP_019891016.1 or WP_028797348.1

13. 3-hydroxyacyl-[acyl-carrier-protein] dehydratase (n-C16:0), EC 4.2.1.59
   R-3-hydroxypalmitoyl-[acyl-carrier protein] => H2O + Trans-Hexadec-2-enoyl-[acyl-carrier protein]  (cytosol)

14. Enoyl-[acyl-carrier-protein] reductase (NADH) (n-C16:0), EC 1.3.1.9
   H+ + Nicotinamide adenine dinucleotide - reduced + Trans-Hexadec-2-enoyl-[acyl-carrier protein] => Nicotinamide adenine dinucleotide + Palmitoyl-ACP (n-C16:0ACP)  (cytosol)
   Genes: WP_019885441.1

15. 3-oxoacyl-[acyl-carrier-protein] synthase (n-C18:0), EC 2.3.1.41
   H+ + Malonyl-[acyl-carrier protein] + Palmitoyl-ACP (n-C16:0ACP) => 3-Oxooctadecanoyl-[acyl-carrier protein] + Acyl carrier protein + CO2  (cytosol)
   Genes: WP_019886042.1 or WP_019891006.1

16. 3-oxoacyl-[acyl-carrier-protein] reductase (n-C18:0), EC 1.1.1.100
   3-Oxooctadecanoyl-[acyl-carrier protein] + H+ + Nicotinamide adenine dinucleotide phosphate - reduced <=> (R)-3-Hydroxyoctadecanoyl-[acyl-carrier protein] + Nicotinamide adenine dinucleotide phosphate  (cytosol)
   Genes: WP_019884566.1 or WP_019887347.1 or WP_019887990.1 or WP_019890085.1 or WP_019891016.1 or WP_028797348.1

17. 3-hydroxyacyl-[acyl-carrier-protein] dehydratase (n-C18:0), EC 4.2.1.61
   (R)-3-Hydroxyoctadecanoyl-[acyl-carrier protein] => H2O + Trans-octadec-2-enoyl-[acyl-carrier protein]  (cytosol)

18. Enoyl-[acyl-carrier-protein] reductase (NADH) (n-C18:0), EC 1.3.1.9
   H+ + Nicotinamide adenine dinucleotide - reduced + Trans-octadec-2-enoyl-[acyl-carrier protein] => Nicotinamide adenine dinucleotide + Octadecanoyl-ACP (n-C18:0ACP)  (cytosol)
   Genes: WP_019885441.1

19. Acyl-[acyl-carrier-protein] synthetase  (n-C14:1), EC 6.2.1.20
   Acyl carrier protein + ATP + Tetradecenoate (n-C14:1) => AMP + Diphosphate + Cis-tetradec-7-enoyl-[acyl-carrier protein] (n-C14:1)  (cytosol)
   Genes: WP_019890522.1 or WP_019890884.1

20. 3-oxoacyl-[acyl-carrier-protein] synthase (n-C16:1), EC 2.3.1.41
   H+ + Malonyl-[acyl-carrier protein] + Cis-tetradec-7-enoyl-[acyl-carrier protein] (n-C14:1) => 3-oxo-cis-palm-9-eoyl-[acyl-carrier protein] + Acyl carrier protein + CO2  (cytosol)
   Genes: WP_019886042.1 or WP_019891006.1

21. 3-oxoacyl-[acyl-carrier-protein] reductase (n-C16:1), EC 1.1.1.100
   3-oxo-cis-palm-9-eoyl-[acyl-carrier protein] + H+ + Nicotinamide adenine dinucleotide phosphate - reduced => (R)-3-hydroxy-cis-palm-9-eoyl-[acyl-carrier protein] + Nicotinamide adenine dinucleotide phosphate  (cytosol)
   Genes: WP_019884566.1 or WP_019887347.1 or WP_019887990.1 or WP_019890085.1 or WP_019891016.1 or WP_028797348.1

22. 3-hydroxyacyl-[acyl-carrier-protein] dehydratase (n-C16:1), EC 4.2.1.61
   (R)-3-hydroxy-cis-palm-9-eoyl-[acyl-carrier protein] => H2O + Trans-3-cis-9-palmitoleoyl-[acyl-carrier protein]  (cytosol)

23. Enoyl-[acyl-carrier-protein] reductase (NADH) (n-C16:1), EC 1.3.1.9
   H+ + Nicotinamide adenine dinucleotide - reduced + Trans-3-cis-9-palmitoleoyl-[acyl-carrier protein] => Cis-hexadec-9-enoyl-[acyl-carrier protein] (n-C16:1) + Nicotinamide adenine dinucleotide  (cytosol)
   Genes: WP_019885441.1

24. 3-oxoacyl-[acyl-carrier-protein] synthase (n-C18:1), EC 2.3.1.179
   H+ + Cis-hexadec-9-enoyl-[acyl-carrier protein] (n-C16:1) + Malonyl-[acyl-carrier protein] => 3-oxo-cis-vacc-11-enoyl-[acyl-carrier protein] + Acyl carrier protein + CO2  (cytosol)
   Genes: WP_019886042.1 or WP_019891006.1

25. 3-oxoacyl-[acyl-carrier-protein] reductase (n-C18:1), EC 1.1.1.100
   3-oxo-cis-vacc-11-enoyl-[acyl-carrier protein] + H+ + Nicotinamide adenine dinucleotide phosphate - reduced => (R)-3-hydroxy-cis-vacc-11-enoyl-[acyl-carrier protein] + Nicotinamide adenine dinucleotide phosphate  (cytosol)
   Genes: WP_019884566.1 or WP_019887347.1 or WP_019887990.1 or WP_019890085.1 or WP_019891016.1 or WP_028797348.1

26. 3-hydroxyacyl-[acyl-carrier-protein] dehydratase (n-C18:1), EC 4.2.1.61
   (R)-3-hydroxy-cis-vacc-11-enoyl-[acyl-carrier protein] => H2O + Trans-3-cis-11-vacceoyl-[acyl-carrier protein]  (cytosol)

27. Enoyl-[acyl-carrier-protein] reductase (NADH) (n-C18:1), EC 1.3.1.9
   H+ + Nicotinamide adenine dinucleotide - reduced + Trans-3-cis-11-vacceoyl-[acyl-carrier protein] => Nicotinamide adenine dinucleotide + Cis-octadec-11-enoyl-[acyl-carrier protein] (n-C18:1)  (cytosol)
   Genes: WP_019885441.1

28. Acyl-[acyl-carrier-protein] synthetase  (n-C16:0), EC 6.2.1.20
   Acyl carrier protein + ATP + Hexadecanoate (n-C16:0) => AMP + Palmitoyl-ACP (n-C16:0ACP) + Diphosphate  (cytosol)
   Genes: WP_019890522.1 or WP_019890884.1

29. Acyl-[acyl-carrier-protein] synthetase  (n-C16:1)
   Acyl carrier protein + ATP + Hexadecenoate (n-C16:1) => AMP + Cis-hexadec-9-enoyl-[acyl-carrier protein] (n-C16:1) + Diphosphate  (cytosol)
   Genes: WP_019890522.1 or WP_019890884.1

30. Acyl-[acyl-carrier-protein] synthetase  (n-C18:1)
   Acyl carrier protein + ATP + Octadecenoate (n-C18:1) => AMP + Cis-octadec-11-enoyl-[acyl-carrier protein] (n-C18:1) + Diphosphate  (cytosol)
   Genes: WP_019890522.1 or WP_019890884.1

31. Acyl-[acyl-carrier-protein] synthetase  (n-C18:0), EC 6.2.1.20
   Acyl carrier protein + ATP + Octadecanoate (n-C18:0) => AMP + Octadecanoyl-ACP (n-C18:0ACP) + Diphosphate  (cytosol)
   Genes: WP_019890522.1 or WP_019890884.1

32. Acyl-[acyl-carrier-protein] synthetase  (n-C12:0), EC 6.2.1.
   Acyl carrier protein + ATP + Dodecanoate (n-C12:0) => AMP + Dodecanoyl-ACP (n-C12:0ACP) + Diphosphate  (cytosol)
   Genes: WP_019890522.1 or WP_019890884.1

33. 3-oxoacyl-[acyl-carrier-protein] synthase (n-C14:0), EC 2.3.1.86
   Dodecanoyl-ACP (n-C12:0ACP) + H+ + Malonyl-[acyl-carrier protein] => 3-Oxotetradecanoyl-[acyl-carrier protein] + Acyl carrier protein + CO2  (cytosol)
   Genes: WP_019886042.1 or WP_019891006.1

34. 3-oxoacyl-[acyl-carrier-protein] reductase (n-C14:0), EC 2.3.1.86
   3-Oxotetradecanoyl-[acyl-carrier protein] + H+ + Nicotinamide adenine dinucleotide phosphate - reduced <=> (R)-3-Hydroxytetradecanoyl-[acyl-carrier protein] + Nicotinamide adenine dinucleotide phosphate  (cytosol)
   Genes: WP_019884566.1 or WP_019887347.1 or WP_019887990.1 or WP_019890085.1 or WP_019891016.1 or WP_028797348.1

35. Acyl-[acyl-carrier-protein] synthetase  (n-C10:0), EC 6.2.1.20
   Acyl carrier protein + ATP + Decanoate (n-C10:0) => AMP + Decanoyl-ACP (n-C10:0ACP) + Diphosphate  (cytosol)
   Genes: WP_019890522.1 or WP_019890884.1

36. 3-oxoacyl-[acyl-carrier-protein] synthase (n-C12:0), EC 2.3.1.86
   Decanoyl-ACP (n-C10:0ACP) + H+ + Malonyl-[acyl-carrier protein] => 3-Oxododecanoyl-[acyl-carrier protein] + Acyl carrier protein + CO2  (cytosol)
   Genes: WP_019886042.1 or WP_019891006.1

37. 3-oxoacyl-[acyl-carrier-protein] reductase (n-C12:0), EC 2.3.1.86
   3-Oxododecanoyl-[acyl-carrier protein] + H+ + Nicotinamide adenine dinucleotide phosphate - reduced <=> (R)-3-Hydroxydodecanoyl-[acyl-carrier protein] + Nicotinamide adenine dinucleotide phosphate  (cytosol)
   Genes: WP_019884566.1 or WP_019887347.1 or WP_019887990.1 or WP_019890085.1 or WP_019891016.1 or WP_028797348.1

38. Acyl-[acyl-carrier-protein] synthetase  (n-C8:0), EC 6.2.1.
   Acyl carrier protein + ATP + Octanoate (n-C8:0) => AMP + Octanoyl-ACP (n-C8:0ACP) + Diphosphate  (cytosol)
   Genes: WP_019890522.1 or WP_019890884.1

39. 3-oxoacyl-[acyl-carrier-protein] synthase (n-C10:0), EC 2.3.1.86
   H+ + Malonyl-[acyl-carrier protein] + Octanoyl-ACP (n-C8:0ACP) => 3-Oxodecanoyl-[acyl-carrier protein] + Acyl carrier protein + CO2  (cytosol)
   Genes: WP_019886042.1 or WP_019891006.1

40. 3-oxoacyl-[acyl-carrier-protein] reductase (n-C10:0), EC 2.3.1.86
   3-Oxodecanoyl-[acyl-carrier protein] + H+ + Nicotinamide adenine dinucleotide phosphate - reduced <=> (R)-3-Hydroxydecanoyl-[acyl-carrier protein] + Nicotinamide adenine dinucleotide phosphate  (cytosol)
   Genes: WP_019884566.1 or WP_019887347.1 or WP_019887990.1 or WP_019890085.1 or WP_019891016.1 or WP_028797348.1

41. 3-hydroxyacyl-[acyl-carrier-protein] dehydratase (n-C10:0), EC 4.2.1.59
   (R)-3-Hydroxydecanoyl-[acyl-carrier protein] => H2O + Trans-Dec-2-enoyl-[acyl-carrier protein]  (cytosol)

42. Enoyl-[acyl-carrier-protein] reductase (NADH) (n-C10:0), EC 2.3.1.-
   H+ + Nicotinamide adenine dinucleotide - reduced + Trans-Dec-2-enoyl-[acyl-carrier protein] => Decanoyl-ACP (n-C10:0ACP) + Nicotinamide adenine dinucleotide  (cytosol)
   Genes: WP_019885441.1

43. Trans-2-decenoyl-ACP isomerase
   Trans-Dec-2-enoyl-[acyl-carrier protein] <=> Cis-dec-3-enoyl-[acyl-carrier protein] (n-C10:1)  (cytosol)

44. 3-oxoacyl-[acyl-carrier-protein] synthase (n-C12:1), EC 2.3.1.41
   Cis-dec-3-enoyl-[acyl-carrier protein] (n-C10:1) + H+ + Malonyl-[acyl-carrier protein] => 3-oxo-cis-dodec-5-enoyl-[acyl-carrier protein] + Acyl carrier protein + CO2  (cytosol)
   Genes: WP_019886042.1 or WP_019891006.1

45. 3-oxoacyl-[acyl-carrier-protein] reductase (n-C12:1), EC 1.1.1.100
   3-oxo-cis-dodec-5-enoyl-[acyl-carrier protein] + H+ + Nicotinamide adenine dinucleotide phosphate - reduced => (R)-3-hydroxy-cis-dodec-5-enoyl-[acyl-carrier protein] + Nicotinamide adenine dinucleotide phosphate  (cytosol)
   Genes: WP_019884566.1 or WP_019887347.1 or WP_019887990.1 or WP_019890085.1 or WP_019891016.1 or WP_028797348.1

46. 3-hydroxyacyl-[acyl-carrier-protein] dehydratase (n-C12:1), EC 4.2.1.61
   (R)-3-hydroxy-cis-dodec-5-enoyl-[acyl-carrier protein] => H2O + Trans-3-cis-5-dodecenoyl-[acyl-carrier protein]  (cytosol)

47. Enoyl-[acyl-carrier-protein] reductase (NADH) (n-C12:1), EC 1.3.1.9
   H+ + Nicotinamide adenine dinucleotide - reduced + Trans-3-cis-5-dodecenoyl-[acyl-carrier protein] => Cis-dodec-5-enoyl-[acyl-carrier protein] (n-C12:1) + Nicotinamide adenine dinucleotide  (cytosol)
   Genes: WP_019885441.1

48. 3-oxoacyl-[acyl-carrier-protein] synthase (n-C14:1), EC 2.3.1.41
   Cis-dodec-5-enoyl-[acyl-carrier protein] (n-C12:1) + H+ + Malonyl-[acyl-carrier protein] => 3-oxo-cis-myristol-7-eoyl-[acyl-carrier protein] + Acyl carrier protein + CO2  (cytosol)
   Genes: WP_019886042.1 or WP_019891006.1

49. 3-oxoacyl-[acyl-carrier-protein] reductase (n-C14:1), EC 1.1.1.100
   3-oxo-cis-myristol-7-eoyl-[acyl-carrier protein] + H+ + Nicotinamide adenine dinucleotide phosphate - reduced => (R)-3-hydroxy-cis-myristol-7-eoyl-[acyl-carrier protein] + Nicotinamide adenine dinucleotide phosphate  (cytosol)
   Genes: WP_019884566.1 or WP_019887347.1 or WP_019887990.1 or WP_019890085.1 or WP_019891016.1 or WP_028797348.1

50. 3-hydroxyacyl-[acyl-carrier-protein] dehydratase (n-C14:1), EC 4.2.1.61
   (R)-3-hydroxy-cis-myristol-7-eoyl-[acyl-carrier protein] => H2O + Trans-3-cis-7-myristoleoyl-[acyl-carrier protein]  (cytosol)

51. Enoyl-[acyl-carrier-protein] reductase (NADH) (n-C14:1), EC 1.3.1.9
   H+ + Nicotinamide adenine dinucleotide - reduced + Trans-3-cis-7-myristoleoyl-[acyl-carrier protein] => Nicotinamide adenine dinucleotide + Cis-tetradec-7-enoyl-[acyl-carrier protein] (n-C14:1)  (cytosol)
   Genes: WP_019885441.1

52. D-alanine-D-alanine ligase (reversible), EC 6.3.2.4
   2 D-Alanine + ATP <=> ADP + D-Alanyl-D-alanine + H+ + Phosphate  (cytosol)
   Genes: WP_019889747.1 or WP_019890723.1

53. UDP-N-acetylmuramoyl-L-alanyl-D-glutamyl-meso-2,6-diaminopimeloyl-D-alanyl-D-alanine synthetase, EC 6.3.2.10
   D-Alanyl-D-alanine + ATP + UDP-N-acetylmuramoyl-L-alanyl-D-gamma-glutamyl-meso-2,6-diaminopimelate => ADP + H+ + Phosphate + UDP-N-acetylmuramoyl-L-alanyl-D-glutamyl-meso-2,6-diaminopimeloyl-D-alanyl-D-alanine  (cytosol)
   Genes: WP_019885536.1

54. Phospho-N-acetylmuramoyl-pentapeptide-transferase (meso-2,6-diaminopimelate), EC 2.7.8.13
   Undecaprenyl phosphate + UDP-N-acetylmuramoyl-L-alanyl-D-glutamyl-meso-2,6-diaminopimeloyl-D-alanyl-D-alanine => Undecaprenyl-diphospho-N-acetylmuramoyl-L-alanyl-D-glutamyl-meso-2,6-diaminopimeloyl-D-alanyl-D-alanine + UMP  (cytosol)
   Genes: WP_019885535.1

55. UDP-N-acetylglucosamine-N-acetylmuramyl-(pentapeptide)pyrophosphoryl-undecaprenol N-acetylglucosamine transferase, EC 2.4.1.227
   UDP-N-acetyl-D-glucosamine + Undecaprenyl-diphospho-N-acetylmuramoyl-L-alanyl-D-glutamyl-meso-2,6-diaminopimeloyl-D-alanyl-D-alanine => H+ + Undecaprenyl-diphospho-N-acetylmuramoyl-(N-acetylglucosamine)-L-ala-D-glu-meso-2,6-diaminopimeloyl-D-ala-D-ala + UDP  (cytosol)
   Genes: WP_019885532.1

56. PBP substrate translocator
   Undecaprenyl-diphospho-N-acetylmuramoyl-(N-acetylglucosamine)-L-ala-D-glu-meso-2,6-diaminopimeloyl-D-ala-D-ala [cytosol] <=> Undecaprenyl-diphospho-N-acetylmuramoyl-(N-acetylglucosamine)-L-ala-D-glu-meso-2,6-diaminopimeloyl-D-ala-D-ala [extracellular space]
   Genes: WP_040875098.1

57. Murein polymerizing transglycosylase 2 (three linked units)
   Two linked disacharide pentapeptide murein units (uncrosslinked, middle of chain) + Undecaprenyl-diphospho-N-acetylmuramoyl-(N-acetylglucosamine)-L-ala-D-glu-meso-2,6-diaminopimeloyl-D-ala-D-ala => H+ + Three linked disacharide pentapeptide murein units (uncrosslinked, middle of chain) + Undecaprenyl diphosphate  (extracellular space)
   Genes: WP_019886674.1

58. Murein crosslinking transpeptidase 1A:(A2pm->D-ala) (periplasm)
   Three linked disacharide pentapeptide murein units (uncrosslinked, middle of chain) => 2 D-Alanine + Three disacharide linked murein units (pentapeptide crosslinked tetrapeptide (A2pm->D-ala) tetrapeptide corsslinked tetrapeptide (A2pm->D-ala)) (middle of chain)  (extracellular space)
   Genes: WP_019886674.1

59. Murein polymerizing transglycosylase
   2 Undecaprenyl-diphospho-N-acetylmuramoyl-(N-acetylglucosamine)-L-ala-D-glu-meso-2,6-diaminopimeloyl-D-ala-D-ala => 2 H+ + Two linked disacharide pentapeptide murein units (uncrosslinked, middle of chain) + 2 Undecaprenyl diphosphate  (extracellular space)
   Genes: WP_019886674.1

60. Murein crosslinking transpeptidase 1A:(A2pm->D-ala) (periplasm)
   Two linked disacharide pentapeptide murein units (uncrosslinked, middle of chain) => D-Alanine + Two disacharide linked murein units, pentapeptide crosslinked tetrapeptide (A2pm->D-ala) (middle of chain)  (extracellular space)
   Genes: WP_019886674.1

61. Murein crosslinking transpeptidase 1B:(A2pm->A2pm) (periplasm)
   Two linked disacharide pentapeptide murein units (uncrosslinked, middle of chain) => D-Alanyl-D-alanine + Two disacharide linked murein units, pentapeptide corsslinked tripeptide (A2pm->A2pm) (middle of chain)  (extracellular space)
   Genes: WP_019886674.1

62. Ethanolamine ammonia-lyase, EC 4.3.1.7
   Ethanolamine => Acetaldehyde + Ammonium  (cytosol)

63. Fatty-acid-CoA ligase (decanoate transport via vectoral Co-A coupling)
   ATP [cytosol] + Coenzyme A [cytosol] + Decanoate (n-C10:0) [periplasm] + H+ [periplasm] => AMP [cytosol] + Decanoyl-CoA (n-C10:0CoA) [cytosol] + H+ [cytosol] + Diphosphate [cytosol]
   Genes: WP_019884005.1 or WP_019884633.1 or WP_019885063.1 or WP_019887226.1 or WP_019887749.1 or WP_019890352.1 or WP_019891076.1

64. Fatty-acid-CoA thioesterase (decanoate), EC 3.1.2.2
   Decanoyl-CoA (n-C10:0CoA) + H2O => Coenzyme A + Decanoate (n-C10:0) + H+  (cytosol)
   Genes: WP_019886556.1

65. Fatty-acid-CoA ligase (dodecanoate transport via vectoral Co-A coupling)
   ATP [cytosol] + Coenzyme A [cytosol] + Dodecanoate (n-C12:0) [periplasm] + H+ [periplasm] => AMP [cytosol] + Dodecanoyl-CoA (n-C12:0CoA) [cytosol] + H+ [cytosol] + Diphosphate [cytosol]
   Genes: WP_019884005.1 or WP_019884633.1 or WP_019885063.1 or WP_019887226.1 or WP_019887749.1 or WP_019890352.1 or WP_019891076.1

66. Fatty-acid-CoA thioesterase (dodecanoate), EC 3.1.2.2
   Dodecanoyl-CoA (n-C12:0CoA) + H2O => Coenzyme A + Dodecanoate (n-C12:0) + H+  (cytosol)
   Genes: WP_019886556.1

67. Fatty-acid-CoA ligase (tetradecanoate transport via vectoral Co-A coupling)
   ATP [cytosol] + Coenzyme A [cytosol] + H+ [periplasm] + Tetradecanoate (n-C14:0) [periplasm] => AMP [cytosol] + H+ [cytosol] + Diphosphate [cytosol] + Tetradecanoyl-CoA (n-C14:0CoA) [cytosol]
   Genes: WP_019884005.1 or WP_019884633.1 or WP_019885063.1 or WP_019887226.1 or WP_019887749.1 or WP_019890352.1 or WP_019891076.1

68. Fatty-acid-CoA thioesterase (tetradecanoate), EC 3.1.2.2
   H2O + Tetradecanoyl-CoA (n-C14:0CoA) => Coenzyme A + H+ + Tetradecanoate (n-C14:0)  (cytosol)
   Genes: WP_019886556.1 or WP_028797599.1

69. Fatty-acid-CoA ligase (tetradecenoate transport via vectoral Co-A coupling)
   ATP [cytosol] + Coenzyme A [cytosol] + H+ [periplasm] + Tetradecenoate (n-C14:1) [periplasm] => AMP [cytosol] + H+ [cytosol] + Diphosphate [cytosol] + Tetradecenoyl-CoA (n-C14:1CoA) [cytosol]
   Genes: WP_019884005.1 or WP_019884633.1 or WP_019885063.1 or WP_019887226.1 or WP_019887749.1 or WP_019890352.1 or WP_019891076.1

70. Fatty-acid-CoA thioesterase (tetradecenoate)
   H2O + Tetradecenoyl-CoA (n-C14:1CoA) => Coenzyme A + H+ + Tetradecenoate (n-C14:1)  (cytosol)
   Genes: WP_019886556.1

71. Fatty-acid-CoA ligase (hexadecanoate transport via vectoral Co-A coupling)
   ATP [cytosol] + Coenzyme A [cytosol] + H+ [periplasm] + Hexadecanoate (n-C16:0) [periplasm] => AMP [cytosol] + H+ [cytosol] + Palmitoyl-CoA (n-C16:0CoA) [cytosol] + Diphosphate [cytosol]
   Genes: WP_019884005.1 or WP_019884633.1 or WP_019885063.1 or WP_019887226.1 or WP_019887749.1 or WP_019890352.1 or WP_019891076.1

72. Fatty-acid-CoA thioesterase (hexadecanoate), EC 3.1.2.22
   H2O + Palmitoyl-CoA (n-C16:0CoA) => Coenzyme A + H+ + Hexadecanoate (n-C16:0)  (cytosol)
   Genes: WP_019886556.1 or WP_028797599.1

73. Fatty-acid-CoA ligase (hexadecenoate transport via vectoral Co-A coupling)
   ATP [cytosol] + Coenzyme A [cytosol] + H+ [periplasm] + Hexadecenoate (n-C16:1) [periplasm] => AMP [cytosol] + H+ [cytosol] + Hexadecenoyl-CoA (n-C16:1CoA) [cytosol] + Diphosphate [cytosol]
   Genes: WP_019884005.1 or WP_019884633.1 or WP_019885063.1 or WP_019887226.1 or WP_019887749.1 or WP_019890352.1 or WP_019891076.1

74. Fatty-acid-CoA thioesterase (hexadecenoate)
   H2O + Hexadecenoyl-CoA (n-C16:1CoA) => Coenzyme A + H+ + Hexadecenoate (n-C16:1)  (cytosol)
   Genes: WP_019886556.1 or WP_028797599.1

75. Fatty-acid-CoA ligase (octadecanoate transport via vectoral Co-A coupling)
   ATP [cytosol] + Coenzyme A [cytosol] + H+ [periplasm] + Octadecanoate (n-C18:0) [periplasm] => AMP [cytosol] + H+ [cytosol] + Diphosphate [cytosol] + Stearoyl-CoA (n-C18:0CoA) [cytosol]
   Genes: WP_019884005.1 or WP_019884633.1 or WP_019885063.1 or WP_019887226.1 or WP_019887749.1 or WP_019890352.1 or WP_019891076.1

76. Fatty-acid-CoA thioesterase (octadecanoate), EC 3.1.2.2
   H2O + Stearoyl-CoA (n-C18:0CoA) => Coenzyme A + H+ + Octadecanoate (n-C18:0)  (cytosol)
   Genes: WP_019886556.1

77. Fatty-acid-CoA ligase (octadecenoate transport via vectoral Co-A coupling)
   ATP [cytosol] + Coenzyme A [cytosol] + H+ [periplasm] + Octadecenoate (n-C18:1) [periplasm] => AMP [cytosol] + H+ [cytosol] + Octadecenoyl-CoA (n-C18:1CoA) [cytosol] + Diphosphate [cytosol]
   Genes: WP_019884005.1 or WP_019884633.1 or WP_019885063.1 or WP_019887226.1 or WP_019887749.1 or WP_019890352.1 or WP_019891076.1

78. Fatty-acid-CoA thioesterase (octadecenoate)
   H2O + Octadecenoyl-CoA (n-C18:1CoA) => Coenzyme A + H+ + Octadecenoate (n-C18:1)  (cytosol)
   Genes: WP_019886556.1

79. Fatty-acid-CoA ligase (hexanoate transport via vectoral Co-A coupling)
   ATP [cytosol] + Coenzyme A [cytosol] + H+ [periplasm] + Hexanoate (n-C6:0) [periplasm] => AMP [cytosol] + H+ [cytosol] + Hexanoyl-CoA (n-C6:0CoA) [cytosol] + Diphosphate [cytosol]
   Genes: WP_019884005.1 or WP_019884633.1 or WP_019885063.1 or WP_019887226.1 or WP_019887749.1 or WP_019890352.1 or WP_019891076.1

80. Fatty-acid-CoA thioesterase (hexanoate)
   H2O + Hexanoyl-CoA (n-C6:0CoA) => Coenzyme A + H+ + Hexanoate (n-C6:0)  (cytosol)
   Genes: WP_019886556.1

81. Fatty-acid-CoA ligase (octanoate transport via vectoral Co-A coupling)
   ATP [cytosol] + Coenzyme A [cytosol] + H+ [periplasm] + Octanoate (n-C8:0) [periplasm] => AMP [cytosol] + H+ [cytosol] + Octanoyl-CoA (n-C8:0CoA) [cytosol] + Diphosphate [cytosol]
   Genes: WP_019884005.1 or WP_019884633.1 or WP_019885063.1 or WP_019887226.1 or WP_019887749.1 or WP_019890352.1 or WP_019891076.1

82. Fatty-acid-CoA thioesterase (octanoate)
   H2O + Octanoyl-CoA (n-C8:0CoA) => Coenzyme A + H+ + Octanoate (n-C8:0)  (cytosol)
   Genes: WP_019886556.1

83. Glucosamine-1-phosphate N-acetyltransferase, EC 2.3.1.157
   Acetyl-CoA + D-Glucosamine 1-phosphate => N-Acetyl-D-glucosamine 1-phosphate + Coenzyme A + H+  (cytosol)
   Genes: WP_019887005.1

84. UDP-N-acetylglucosamine diphosphorylase, EC 2.7.7.23
   N-Acetyl-D-glucosamine 1-phosphate + H+ + UTP => Diphosphate + UDP-N-acetyl-D-glucosamine  (cytosol)
   Genes: WP_019887005.1

85. UDP-N-acetylglucosamine 1-carboxyvinyltransferase, EC 2.5.1.7
   Phosphoenolpyruvate + UDP-N-acetyl-D-glucosamine => Phosphate + UDP-N-acetyl-3-O-(1-carboxyvinyl)-D-glucosamine  (cytosol)
   Genes: WP_019886748.1 or WP_019890148.1

86. UDP-N-acetylenolpyruvoylglucosamine reductase, EC 1.3.1.98
   H+ + Nicotinamide adenine dinucleotide phosphate - reduced + UDP-N-acetyl-3-O-(1-carboxyvinyl)-D-glucosamine => Nicotinamide adenine dinucleotide phosphate + UDP-N-acetylmuramate  (cytosol)
   Genes: WP_019888696.1

87. UDP-N-acetylmuramoyl-L-alanine synthetase, EC 6.3.2.8
   L-Alanine + ATP + UDP-N-acetylmuramate => ADP + H+ + Phosphate + UDP-N-acetylmuramoyl-L-alanine  (cytosol)
   Genes: WP_019890201.1

88. UDP-N-acetylmuramoyl-L-alanyl-D-glutamate synthetase, EC 6.3.2.9
   ATP + D-Glutamate + UDP-N-acetylmuramoyl-L-alanine => ADP + H+ + Phosphate + UDP-N-acetylmuramoyl-L-alanyl-D-glutamate  (cytosol)
   Genes: WP_078513270.1

89. UDP-N-acetylmuramoyl-L-alanyl-D-glutamyl-meso-2,6-diaminopimelate synthetase, EC 6.3.2.13
   Meso-2,6-Diaminoheptanedioate + ATP + UDP-N-acetylmuramoyl-L-alanyl-D-glutamate => ADP + H+ + Phosphate + UDP-N-acetylmuramoyl-L-alanyl-D-gamma-glutamyl-meso-2,6-diaminopimelate  (cytosol)
   Genes: WP_019884459.1 or WP_028797428.1

90. Alpha-D-glucose cytidylyltransferase, EC 2.7.7.33
   CTP + D-Glucose 1-phosphate + H+ <=> Diphosphate + CDP-glucose  (cytosol)
   Genes: WP_019891354.1

91. CDP glucose 4 6 dehydratase, EC 4.2.1.45
   CDP-glucose => H2O + CDP-4-dehydro-6-deoxy-D-glucose  (cytosol)

92. CDP 4 dehydro 6 deoxyglucose reductase
   H+ + Nicotinamide adenine dinucleotide - reduced + CDP-4-dehydro-6-deoxy-D-glucose => H2O + Nicotinamide adenine dinucleotide + CDP-4-dehydro-3-6-dideoxy-D-glucose  (cytosol)

93. CDP abequose synthase
   H+ + Nicotinamide adenine dinucleotide - reduced + CDP-4-dehydro-3-6-dideoxy-D-glucose => Nicotinamide adenine dinucleotide + CDP-abequose  (cytosol)

94. Abequosyl transferase
   CDP-abequose + Undecaprenyl diphosphate galactose-rhamnose-mannose => CDP + H+ + Undecaprenyl diphosphate galactose-rhamnose-mannose-abequose  (cytosol)

95. O-antigen Acetyl-Transferase
   Acetyl-CoA + Undecaprenyl diphosphate galactose-rhamnose-mannose-abequose => Coenzyme A + Undecaprenyl diphosphate galactose-rhamnose-mannose-abequose-acetyl  (cytosol)

96. Glucose-1-phosphate thymidylyltransferase, EC 2.7.7.24
   DTTP + D-Glucose 1-phosphate + H+ => DTDPglucose + Diphosphate  (cytosol)
   Genes: WP_019891354.1

97. DTDPglucose 4,6-dehydratase, EC 4.2.1.46
   DTDPglucose => DTDP-4-dehydro-6-deoxy-D-glucose + H2O  (cytosol)
   Genes: WP_019885685.1 or WP_019889554.1 or WP_019890105.1

98. DTDP-4-dehydrorhamnose 3,5-epimerase, EC 5.1.3.13
   DTDP-4-dehydro-6-deoxy-D-glucose => DTDP-4-dehydro-6-deoxy-L-mannose  (cytosol)
   Genes: WP_019890947.1 or WP_019891346.1

99. DTDP-4-dehydrorhamnose reductase, EC 1.1.1.133
   DTDP-4-dehydro-6-deoxy-L-mannose + H+ + Nicotinamide adenine dinucleotide phosphate - reduced => DTDP-L-rhamnose + Nicotinamide adenine dinucleotide phosphate  (cytosol)

100. Rhamnosyl transferase
   DTDP-L-rhamnose + Undecaprenyl diphosphate galactose => DTDP + H+ + Undecaprenyl diphosphate galactose-rhamnose  (cytosol)

101. Mannosyl transferase
   GDP-D-mannose + Undecaprenyl diphosphate galactose-rhamnose => GDP + H+ + Undecaprenyl diphosphate galactose-rhamnose-mannose  (cytosol)

102. UTP-glucose-1-phosphate uridylyltransferase (irreversible), EC 2.7.7.9
   D-Glucose 1-phosphate + H+ + UTP => Diphosphate + UDPglucose  (cytosol)
   Genes: WP_019887103.1 or WP_028798086.1 or WP_028798328.1

103. UDPglucose 6-dehydrogenase, EC 1.1.1.22
   H2O + 2 Nicotinamide adenine dinucleotide + UDPglucose => 3 H+ + 2 Nicotinamide adenine dinucleotide - reduced + UDP-D-glucuronate  (cytosol)
   Genes: WP_019885834.1 or WP_019886872.1 or WP_019891366.1

104. Glutamine-fructose-6-phosphate transaminase, EC 2.6.1.16
   D-Fructose 6-phosphate + L-Glutamine => D-Glucosamine 6-phosphate + L-Glutamate  (cytosol)
   Genes: WP_019886592.1 or WP_019887412.1 or WP_019888796.1

105. Phosphoglucosamine mutase, EC 5.4.2.10
   D-Glucosamine 1-phosphate <=> D-Glucosamine 6-phosphate  (cytosol)

106. Glutamate racemase, EC 5.1.1.3
   D-Glutamate <=> L-Glutamate  (cytosol)
   Genes: WP_078513499.1

107. Myo-inositol 1-phosphatase, EC 3.1.3.25
   H2O + 1D-myo-Inositol 1-phosphate => Myo-Inositol + Phosphate  (cytosol)
   Genes: WP_019883841.1 or WP_019889295.1 or WP_028798072.1

108. Undecaprenyl-diphosphatase
   H2O + Undecaprenyl diphosphate => H+ + Phosphate + Undecaprenyl phosphate  (cytosol)
   Genes: WP_019884550.1 or WP_019887547.1

109. Undecaprenol-phosphate galactosephosphotransferase
   2 H+ + Undecaprenyl phosphate + UDPgalactose => UMP + Undecaprenyl diphosphate galactose  (cytosol)

110. GDP-mannose phyrophosphatase, EC 3.6.1.21
   GDP-D-mannose + H2O => GMP + 2 H+ + D-Mannose 1-phosphate  (cytosol)

111. Mannose-1-phosphate guanylyltransferase (GDP), EC 2.7.7.22
   GDP + H+ + D-Mannose 1-phosphate => GDP-D-mannose + Phosphate  (cytosol)
   Genes: WP_019886852.1

Genes: WP_019884566.1, WP_019887347.1, WP_019887990.1, WP_019890085.1, WP_019891016.1, WP_028797348.1, WP_019886042.1, WP_019891006.1, WP_019890522.1, WP_019890884.1, WP_019889747.1, WP_019890723.1, WP_019885441.1, WP_019886556.1, WP_028797599.1, WP_019884005.1, WP_019884633.1, WP_019885063.1, WP_019887226.1, WP_019887749.1, WP_019890352.1, WP_019891076.1, WP_019887005.1, WP_019891354.1, WP_019887103.1, WP_028798086.1, WP_028798328.1, WP_019886592.1, WP_019887412.1, WP_019888796.1, WP_078513499.1, WP_019886852.1, WP_019886674.1, WP_019883841.1, WP_019889295.1, WP_028798072.1, WP_019885535.1, WP_019890947.1, WP_019891346.1, WP_019885685.1, WP_019889554.1, WP_019890105.1, WP_019884459.1, WP_028797428.1, WP_040875098.1, WP_019886748.1, WP_019890148.1, WP_019885532.1, WP_078513270.1, WP_019890201.1, WP_019888696.1, WP_019884550.1, WP_019887547.1, WP_019885834.1, WP_019886872.1, WP_019891366.1, WP_019885536.1

Subsystem: Cell Envelope Biosynthesis